Gut microbiome atlas model msp_0746: Aminobenzoate degradation
Organism: unclassified Prevotella (metagenomic species pangenome msp_0746)
4 reactions.
The model file names no subsystems; reactions are grouped by the subsystem or pathway that their identifiers have in BiGG, VMH, KEGG or MetaCyc, so a group may be only a fragment of its pathway.

1. 4-Nitrophenyl phosphate phosphohydrolase, EC 3.1.3.1, 3.1.3.2, 3.1.3.41
   H2O + 4-Nitrophenyl phosphate => Phosphate + H+ + PNP  (cytosol)

2. anthranilyl-CoA,NADH:oxygen oxidoreductase (de-aromatizing), EC 1.14.13.40
   2 NADH + O2 + 2 H+ + Anthranilyl-CoA => H2O + 2 NAD + 2-Amino-5-oxo-cyclohex-1-enecarboxy-CoA  (cytosol)

3. anthranilyl-CoA,NADH:oxygen oxidoreductase (de-aromatizing), EC 1.14.13.40
   2 NADPH + O2 + 2 H+ + Anthranilyl-CoA => H2O + 2 NADP + 2-Amino-5-oxo-cyclohex-1-enecarboxy-CoA  (cytosol)

4. Acylamide aminohydrolase, EC 3.5.1.4
   H2O + Benzamide => NH3 + Benzoate  (cytosol)